Pentose phosphate pathway in Paenibacillus mucilaginosus 3016

Class: Carbohydrate degradation. Proteins placed by automatic annotation (unreviewed entries).

Sub-pathway: D-ribose 5-phosphate from D-ribulose 5-phosphate (non-oxidative stage)
Step 1 of 1: ribose-5-phosphate isomerase (EC 5.3.1.6). Genes: rpiA (PM3016_3602, H6NMT6)
  aldehydo-D-ribose 5-phosphate = D-ribulose 5-phosphate [RHEA:14657]

Sub-pathway: D-glyceraldehyde 3-phosphate and beta-D-fructose 6-phosphate from D-ribose 5-phosphate and D-xylulose 5-phosphate (non-oxidative stage)
Step 2 of 3: transaldolase (EC 2.2.1.2). Genes: tal (PM3016_1917, H6NJ59), tal (PM3016_5683, H6NKH6)
  D-sedoheptulose 7-phosphate + D-glyceraldehyde 3-phosphate = D-erythrose 4-phosphate + beta-D-fructose 6-phosphate [RHEA:17053]

Sub-pathway: D-ribulose 5-phosphate from D-glucose 6-phosphate (oxidative stage)
Step 1 of 3: glucose-6-phosphate dehydrogenase (NADP(+)) (EC 1.1.1.49); glucose-6-phosphate dehydrogenase [NAD(P)(+)] (EC 1.1.1.363). Genes: zwf (PM3016_965, H6NBV5)
  D-glucose 6-phosphate + NADP(+) = 6-phospho-D-glucono-1,5-lactone + NADPH + H(+) [RHEA:15841]
Step 3 of 3: phosphogluconate dehydrogenase (NADP(+)-dependent, decarboxylating) (EC 1.1.1.44). Genes: PM3016_5312 (H6NB49)
  6-phospho-D-gluconate + NADP(+) = D-ribulose 5-phosphate + CO2 + NADPH [RHEA:10116]
